Glycine, serine and threonine metabolism - Puntigrus tetrazona (Sumatra barb)
KEGG pathway ptet00260
Organism: Puntigrus tetrazona (Sumatra barb) (Eukaryotes > Animals > Fishes > Cypriniformes)
Projected from a reference pathway through KEGG orthologs, so not all of it need apply to this organism.
Class: Metabolism > Amino acid metabolism

Serine is derived from 3-phospho-D-glycerate, an intermediate of glycolysis, and glycine is derived from serine. Threonine is an essential amino acid, which animals cannot synthesize. In bacteria and plants, threonine is derived from aspartate.

## Serine biosynthesis, glycerate-3P => serine (module M00020, complete in this genome)
Step 1: 3-Phospho-D-glycerate <=> 3-Phosphonooxypyruvate. 3-Phospho-D-glycerate + NAD+ <=> 3-Phosphonooxypyruvate + NADH + H+ (R01513, EC 1.1.1.95). Catalysed by D-3-phosphoglycerate dehydrogenase / 2-oxoglutarate reductase: phgdh (122351192).
Step 2: 3-Phosphonooxypyruvate <=> O-Phospho-L-serine. O-Phospho-L-serine + 2-Oxoglutarate <=> 3-Phosphonooxypyruvate + L-Glutamate (R04173, EC 2.6.1.52). Catalysed by phosphoserine aminotransferase: psat1 (122345760).
Step 3: O-Phospho-L-serine => L-Serine. O-Phospho-L-serine + H2O <=> L-Serine + Orthophosphate (R00582, EC 3.1.3.3). Catalysed by phosphoserine phosphatase: psph (122359062).

## Betaine biosynthesis, choline => betaine (module M00555, complete in this genome)
Step 1: Choline => Betaine aldehyde. Choline + Acceptor <=> Betaine aldehyde + Reduced acceptor (R01025, EC 1.1.99.1). Catalysed by choline dehydrogenase: chdh (122335506).
Step 2: Betaine aldehyde => Betaine. Betaine aldehyde + NAD+ + H2O <=> Betaine + NADH + 2 H+ (R02565, EC 1.2.1.8). Catalysed by aldehyde dehydrogenase family 7 member A1: aldh7a1 (122353064). Alternatively: Betaine aldehyde + NADP+ + H2O <=> Betaine + NADPH + 2 H+ (R02566, EC 1.2.1.8). Catalysed by aldehyde dehydrogenase family 7 member A1: aldh7a1.

## Glycine cleavage system (module M00621, complete in this genome)
Step 1: Glycine + Lipoylprotein <=> [Protein]-S8-aminomethyldihydrolipoyllysine + CO2 (R03425, EC 1.4.4.2). Catalysed by glycine cleavage system P protein (glycine dehydrogenase): gldc (122345283).
Step 2: [Protein]-S8-aminomethyldihydrolipoyllysine + Tetrahydrofolate <=> Dihydrolipoylprotein + 5,10-Methylenetetrahydrofolate + Ammonia (R04125, EC 2.1.2.10). Catalysed by glycine cleavage system T protein (aminomethyltransferase): amt (122350396).
Step 3: Dihydrolipoylprotein => Lipoylprotein. Dihydrolipoylprotein + NAD+ <=> Lipoylprotein + NADH + H+ (R03815, EC 1.8.1.4). Catalysed by dihydrolipoyl dehydrogenase: dldh (122331108).
Step 4: From the substrate of step 2: Glycine + Tetrahydrofolate => Ammonia + 5,10-Methylenetetrahydrofolate. Glycine + Tetrahydrofolate + NAD+ <=> 5,10-Methylenetetrahydrofolate + Ammonia + CO2 + NADH + H+ (R01221, EC 1.4.1.27). Catalysed by glycine cleavage system P protein (glycine dehydrogenase): gldc; dihydrolipoyl dehydrogenase: dldh; glycine cleavage system T protein (aminomethyltransferase): amt; glycine cleavage system H protein: gcsha (122323164), gcshb (122348734).

## Betaine metabolism, animals, betaine => glycine (module M00974, complete in this genome)
Step 1: Betaine => N,N-Dimethylglycine. Betaine + L-Homocysteine <=> N,N-Dimethylglycine + L-Methionine (R02821, EC 2.1.1.5). Catalysed by betaine-homocysteine S-methyltransferase: bhmt (122341028).
Step 2: N,N-Dimethylglycine => Sarcosine. N,N-Dimethylglycine + Tetrahydrofolate + Electron-transferring flavoprotein <=> Sarcosine + 5,10-Methylenetetrahydrofolate + Reduced electron-transferring flavoprotein (R01565, EC 1.5.8.4). Catalysed by dimethylglycine dehydrogenase: dmgdh (122341030).
Step 3: Sarcosine => Glycine. Sarcosine + Tetrahydrofolate + Electron-transferring flavoprotein <=> Glycine + 5,10-Methylenetetrahydrofolate + Reduced electron-transferring flavoprotein (R00611, EC 1.5.8.3). Catalysed by sarcosine dehydrogenase: sardh (122352742).

## Creatine pathway (module M00047, complete in this genome)
Step 1: L-Arginine => Guanidinoacetate. L-Arginine + Glycine <=> L-Ornithine + Guanidinoacetate (R00565, EC 2.1.4.1). Catalysed by glycine amidinotransferase: gatm (122362717).
Step 2: Guanidinoacetate => Creatine. S-Adenosyl-L-methionine + Guanidinoacetate <=> S-Adenosyl-L-homocysteine + Creatine (R01883, EC 2.1.1.2). Catalysed by guanidinoacetate N-methyltransferase: gamt (122353526).
Step 3: Creatine => Phosphocreatine. ATP + Creatine <=> ADP + Phosphocreatine (R01881, EC 2.7.3.2). Catalysed by creatine kinase: ckmt1 (122330737), 122332222, ckmt2a (122333833), ckbb (122343527), 122344712, ckmt2b (122345462), ckba (122356707).
Step 4: Phosphocreatine => Creatinine. Phosphocreatine <=> Creatinine + Orthophosphate (R07420). Non-enzymatic.

## Betaine degradation, bacteria, betaine => pyruvate (module M00975, partly present)
Step 1: Betaine => N,N-Dimethylglycine. Reaction R13016. No gene is listed for this step.
Step 2: N,N-Dimethylglycine => Sarcosine. Reaction R01565 (dmgdh), as in step 2 of module M00974.
Step 3: Sarcosine => Glycine. Sarcosine + H2O + Oxygen <=> Glycine + Formaldehyde + Hydrogen peroxide (R00610, EC 1.5.3.1). Catalysed by sarcosine oxidase / L-pipecolate oxidase: 122359517.
Step 4: Glycine <=> L-Serine. 5,10-Methylenetetrahydrofolate + Glycine + H2O <=> Tetrahydrofolate + L-Serine (R00945, EC 2.1.2.1). Catalysed by glycine hydroxymethyltransferase: shmt2 (122334324), shmt1 (122336365).
Step 5: L-Serine => Pyruvate. L-Serine <=> Pyruvate + Ammonia (R00220, EC 4.3.1.17, 4.3.1.19). Catalysed by threonine dehydratase: 122357127; L-serine/L-threonine ammonia-lyase: sdsl (122362255).

## Further reactions
* L-Serine + L-Homocysteine => L-Cystathionine. L-Serine + L-Homocysteine <=> L-Cystathionine + H2O (R01290, EC 4.2.1.22). Catalysed by cystathionine beta-synthase: cbsb (122332290), cbsa (122349069).
* L-Threonine <=> Glycine. L-Threonine <=> Glycine + Acetaldehyde (R00751, EC 4.1.2.48). Catalysed by threonine aldolase: tha1 (122355663).
* Glycine => Glyoxylate. Glycine + H2O + Oxygen <=> Glyoxylate + Ammonia + Hydrogen peroxide (R00366, EC 1.4.3.3). Catalysed by D-amino-acid oxidase: 122346075, dao.3 (122346076).
* Glycine <=> L-2-Amino-3-oxobutanoic acid. Acetyl-CoA + Glycine <=> CoA + L-2-Amino-3-oxobutanoic acid (R00371, EC 2.3.1.29). Catalysed by glycine C-acetyltransferase: gcat (122330998), 122342047.
* Aminoacetone => Methylglyoxal. Aminoacetone + H2O + Oxygen <=> Methylglyoxal + Ammonia + Hydrogen peroxide (R02529, EC 1.4.3.21, 1.4.3.4). Catalysed by monoamine oxidase: maoa (122351863), si:ch211-127i16.2 (122352833); primary-amine oxidase: aoc2 (122341537).
* Glycine <=> Glyoxylate. Glycine + 2-Oxoglutarate <=> Glyoxylate + L-Glutamate (R00372, EC 2.6.1.44). Catalysed by alanine-glyoxylate transaminase / (R)-3-amino-2-methylpropionate-pyruvate transaminase: agxt2 (122326297); alanine-glyoxylate transaminase / serine-glyoxylate transaminase / serine-pyruvate transaminase: agxtb (122324960), agxta (122346614).
* Glycine => 5-Aminolevulinate. Succinyl-CoA + Glycine <=> 5-Aminolevulinate + CoA + CO2 (R00830, EC 2.3.1.37). Catalysed by 5-aminolevulinate synthase: alas2 (122349962), alas1 (122353997).
* Glycine <=> L-Allothreonine. L-Allothreonine <=> Glycine + Acetaldehyde (R06171, EC 4.1.2.48). Catalysed by threonine aldolase: tha1.
* L-Threonine => 2-Oxobutanoate. L-Threonine <=> 2-Oxobutanoate + Ammonia (R00996, EC 4.3.1.19). Catalysed by threonine dehydratase: 122357127; L-serine/L-threonine ammonia-lyase: sdsl.
* L-Threonine => L-2-Amino-3-oxobutanoic acid. L-Threonine + NAD+ <=> L-2-Amino-3-oxobutanoic acid + NADH + H+ (R01465, EC 1.1.1.103). Catalysed by threonine 3-dehydrogenase: tdh (122324862), 122361594, tdh2 (122362135).
* L-Serine <=> Hydroxypyruvate. L-Serine + Pyruvate <=> Hydroxypyruvate + L-Alanine (R00585, EC 2.6.1.51). Catalysed by alanine-glyoxylate transaminase / serine-glyoxylate transaminase / serine-pyruvate transaminase: agxtb, agxta.
* L-Serine <=> Glycine. L-Serine + Glyoxylate <=> Hydroxypyruvate + Glycine (R00588, EC 2.6.1.45). Catalysed by alanine-glyoxylate transaminase / serine-glyoxylate transaminase / serine-pyruvate transaminase: agxtb, agxta.
* D-Serine <=> Pyruvate. D-Serine <=> Pyruvate + Ammonia (R00221, EC 4.3.1.18). Catalysed by D-serine ammonia-lyase: zgc:162816 (122353926).
* L-Serine => L-Cysteine. L-Serine + Hydrogen sulfide <=> L-Cysteine + H2O (R00891, EC 4.2.1.22). Catalysed by cystathionine beta-synthase: cbsb, cbsa.
* D-Glycerate <=> Hydroxypyruvate. D-Glycerate + NAD+ <=> Hydroxypyruvate + NADH + H+ (R01388, EC 1.1.1.81). Catalysed by glyoxylate/hydroxypyruvate reductase: grhprb (122352507), grhpra (122357631).
* D-Glycerate <=> Hydroxypyruvate. D-Glycerate + NADP+ <=> Hydroxypyruvate + NADPH + H+ (R01392, EC 1.1.1.79, 1.1.1.81). Catalysed by glyoxylate/hydroxypyruvate reductase: grhprb, grhpra.
* D-Glycerate => 2-Phospho-D-glycerate. D-Glycerate + ATP <=> 2-Phospho-D-glycerate + ADP (R08572, EC 2.7.1.165). Catalysed by glycerate 2-kinase: glyctk (122347015).
* 2-Phospho-D-glycerate <=> 3-Phospho-D-glycerate (R01518, EC 5.4.2.11). Catalysed by 2,3-bisphosphoglycerate-dependent phosphoglycerate mutase: pgam2 (122326887), pgam1b (122351057), pgam1a (122356538); bisphosphoglycerate/phosphoglycerate mutase: bpgm (122331198).

## Modules complete in this genome
* Serine biosynthesis, glycerate-3P => serine (M00020)
* Creatine pathway (M00047)
* Betaine biosynthesis, choline => betaine (M00555)
* Glycine cleavage system (M00621)
* Betaine metabolism, animals, betaine => glycine (M00974)
